MapMan bin: Protein modification > targeting peptide maturation > endomembrane system > SPC endoplasmic signal peptidase complex > component SPCs3
Species: Brachypodium distachyon
Database: MapMan bin assignment (PLAZA 5.0)
Identifier: 18.11.1.1.4
Parent bin: Protein modification > targeting peptide maturation > endomembrane system > SPC endoplasmic signal peptidase complex

Genes assigned to this bin (2):
- LOC100840522 (probable signal peptidase complex subunit 3)
- LOC100835585 (signal peptidase complex subunit 3B)
